Penicillin and cephalosporin biosynthesis - Myxococcus fulvus
KEGG pathway mfb00311
Organism: Myxococcus fulvus (Prokaryotes > Bacteria > Myxococcota > Myxococcus)
Projected from a reference pathway through KEGG orthologs, so not all of it need apply to this organism.
Class: Metabolism > Biosynthesis of other secondary metabolites

Penicillins (Penams) and cephalosporins (cephems) are beta-lactam antibiotics containing 6-aminopenicillanate (6-APA) and 7-aminocephalosporanate (7-ACA) nuclei, respectively. 6-APA and 7-ACA are key intermediates for a variety of semisynthetic penicillin and cephalosporin derivatives. Penicillins are produced only by fungi, while cephalosporins (including cephamycins) are produced by fungi and bacteria. Both antibiotics are synthesized from L-2-aminoadipate, L-cysteine and L-valine through a common pathway. It starts with the condensation of these three amino acids by the non-ribosomal peptide synthetase to form the tripeptide delta-(L-2-aminoadipyl)-L-cysteinyl-D-valine (ACV). The linear ACV tripeptide is then converted to bicyclic isopenicillin N by isopenicillin N synthase, in which the beta-lactam ring is formed. Isopenicillin N is the branch point of penicillin and cephalosporin pathways.

Reactions:
Isopenicillin N <=> Penicillin N (R04147, EC 5.1.1.17). Catalysed by isopenicillin-N epimerase: MFUL124B02_33455.
Cephalosporin C => (7R)-7-(5-Carboxy-5-oxopentanoyl)aminocephalosporinate. Cephalosporin C + H2O + Oxygen <=> (7R)-7-(5-Carboxy-5-oxopentanoyl)aminocephalosporinate + Ammonia + Hydrogen peroxide (R07400, EC 1.4.3.3). Catalysed by D-amino-acid oxidase: MFUL124B02_19575.
Penicillin => Penicilloic acid. Penicillin + H2O <=> Penicilloic acid (R06363, EC 3.5.2.6). Catalysed by beta-lactamase class A: MFUL124B02_17960.
